Transport, extracellular in Vibrio metschnikovii CIP 69 14
Subsystem of EMBL GEMs Vibrio metschnikovii CIP 69 14, a genome-scale metabolic model of Vibrio metschnikovii CIP 69 14. It holds 43 reactions and 47 genes.
The model file names no subsystems; reactions are grouped by the subsystem or pathway that their identifiers have in BiGG, VMH, KEGG or MetaCyc, so a group may be only a fragment of its pathway.

reaction | equation | compartment | EC | gene rule | PMID
ACALDt: Acetaldehyde reversible transport | Acetaldehyde [extracellular space] ⇌ Acetaldehyde [cytosol] | several | - | none (spontaneous) | -
ADEt2: Adenine transport in via proton symport | Adenine [extracellular space] + H+ [extracellular space] → Adenine [cytosol] + H+ [cytosol] | several | - | DYH36_RS11925 [WP_004394402_1] | -
ALAt2r: L alanine reversible transport via proton symport | L-Alanine [extracellular space] + H+ [extracellular space] ⇌ L-Alanine [cytosol] + H+ [cytosol] | several | - | DYH36_RS03125 [WP_040904629_1] or DYH36_RS02650 [WP_040904666_1] | -
ALAt4: Alanine-Sodium symporter | L-Alanine [extracellular space] + Sodium [extracellular space] → L-Alanine [cytosol] + Sodium [cytosol] | several | - | DYH36_RS05980 [WP_004395309_1] | -
ASPt2_3: L-asparate transport via proton symport (3 H) | L-Aspartate [extracellular space] + 3 H+ [extracellular space] → L-Aspartate [cytosol] + 3 H+ [cytosol] | several | - | DYH36_RS16180 [WP_004397015_1] | -
CADVt: Lysine/Cadaverine antiporter | 1,5-Diaminopentane [cytosol] + H+ [extracellular space] + L-Lysine [extracellular space] → H+ [cytosol] + L-Lysine [cytosol] + 1,5-Diaminopentane [extracellular space] | several | - | cadB [WP_004397344_1] | -
CHLt2: Choline transport via proton symport | Choline [extracellular space] + H+ [extracellular space] ⇌ Choline [cytosol] + H+ [cytosol] | several | - | DYH36_RS02060 [WP_004396016_1] or DYH36_RS04890 [WP_040904391_1] | -
CITt4_1: Citrate transport via sodium symport | Citrate [extracellular space] + Sodium [extracellular space] → Citrate [cytosol] + Sodium [cytosol] | several | - | WP_004395168.1 | -
CO2t: CO2 transporter via diffusion | CO2 [extracellular space] ⇌ CO2 [cytosol] | several | - | none (spontaneous) | -
DADNt2: Deoxyadenosine transport in via proton symport | Deoxyadenosine [extracellular space] + H+ [extracellular space] → Deoxyadenosine [cytosol] + H+ [cytosol] | several | - | DYH36_RS02670 [WP_004395912_1] | -
DCYTt2: Deoxycytidine transport in via proton symport | Deoxycytidine [extracellular space] + H+ [extracellular space] → Deoxycytidine [cytosol] + H+ [cytosol] | several | - | DYH36_RS02670 [WP_004395912_1] or DYH36_RS16750 [WP_040905244_1] | -
D_LACt2: D lactate transport via proton symport | H+ [extracellular space] + D-Lactate [extracellular space] ⇌ H+ [cytosol] + D-Lactate [cytosol] | several | - | DYH36_RS16280 [WP_004396997_1] | -
DURIt2: Deoxyuridine transport in via proton symport | Deoxyuridine [extracellular space] + H+ [extracellular space] → Deoxyuridine [cytosol] + H+ [cytosol] | several | - | DYH36_RS02670 [WP_004395912_1] | -
FORt: Formate transport via diffusion | Formate [extracellular space] ⇌ Formate [cytosol] | several | - | focA [WP_004395109_1] | -
FUMt2_3: Fumarate transport via proton symport (3 H) | Fumarate [extracellular space] + 3 H+ [extracellular space] → Fumarate [cytosol] + 3 H+ [cytosol] | several | - | DYH36_RS16180 [WP_004397015_1] or dcuC [WP_040905096_1] | -
GLYALDt: Glyceraldehyde facilitated diffusion | D-Glyceraldehyde [extracellular space] ⇌ D-Glyceraldehyde [cytosol] | several | - | DYH36_RS13730 [WP_004396682_1] | -
GLYCt: Glycerol transport via channel | Glycerol [cytosol] ⇌ Glycerol [extracellular space] | several | - | DYH36_RS13730 [WP_004396682_1] | -
GLYt2r: Glycine reversible transport via proton symport | Glycine [extracellular space] + H+ [extracellular space] ⇌ Glycine [cytosol] + H+ [cytosol] | several | - | DYH36_RS04890 [WP_040904391_1] or DYH36_RS02650 [WP_040904666_1] | -
GUAt2r: Guanine reversible transport via proton symport | Guanine [extracellular space] + H+ [extracellular space] → Guanine [cytosol] + H+ [cytosol] | several | - | DYH36_RS11925 [WP_004394402_1] | -
H2Ot: H2O transport via diffusion | H2O [extracellular space] ⇌ H2O [cytosol] | several | - | none (spontaneous) | -
H2St | Hydrogen sulfide [extracellular space] ⇌ Hydrogen sulfide [cytosol] | several | - | none (spontaneous) | -
INDOLEt2r: Indole transport via proton symport, reversible | H+ [extracellular space] + Indole [extracellular space] ⇌ H+ [cytosol] + Indole [cytosol] | several | - | DYH36_RS07725 [WP_004394986_1] | -
Kt2r: Potassium reversible transport  via proton symport | H+ [extracellular space] + Potassium [extracellular space] → H+ [cytosol] + Potassium [cytosol] | several | - | DYH36_RS00135 [WP_004397523_1] or (DYH36_RS04815 [WP_004395519_1] and DYH36_RS04810 [WP_004395520_1]) | -
LCTSt: Lactose transport via proton symport | H+ [extracellular space] + Lactose [extracellular space] ⇌ H+ [cytosol] + Lactose [cytosol] | several | - | - | -
MALt2_3: Malate transport via proton symport (3 H) | 3 H+ [extracellular space] + L-Malate [extracellular space] → 3 H+ [cytosol] + L-Malate [cytosol] | several | - | DYH36_RS16180 [WP_004397015_1] | -
MALTPTabc: Maltopentaose transport via ABC system | ATP [cytosol] + H2O [cytosol] + Maltopentaose [extracellular space] → ADP [cytosol] + H+ [cytosol] + Maltopentaose [cytosol] + Phosphate [cytosol] | several | - | malG [WP_004396716_1] and malF [WP_004396717_1] and malE [WP_004396718_1] and malK [WP_004396719_1] and lamB [WP_004396809_1] | -
MALTTTRabc: Maltotetraose transport via ABC system | ATP [cytosol] + H2O [cytosol] + Maltotetraose [extracellular space] → ADP [cytosol] + H+ [cytosol] + Maltotetraose [cytosol] + Phosphate [cytosol] | several | 3.6.3 | malG [WP_004396716_1] and malF [WP_004396717_1] and malE [WP_004396718_1] and malK [WP_004396719_1] and lamB [WP_004396809_1] | -
MAN6Pt6_2: Mannose-6-phosphate transport via phosphate antiport | 2 Phosphate [cytosol] + D-Mannose 6-phosphate [extracellular space] → D-Mannose 6-phosphate [cytosol] + 2 Phosphate [extracellular space] | several | - | uhpT [WP_004397393_1] | -
NAt3_1: Sodium proton antiporter  HNA is 11 | Sodium [cytosol] + H+ [extracellular space] → H+ [cytosol] + Sodium [extracellular space] | several | - | DYH36_RS11875 [WP_004394412_1] or DYH36_RS05600 [WP_004395373_1] or DYH36_RS13825 [WP_004396665_1] or DYH36_RS13015 [WP_004396816_1] or mnhG [WP_040904343_1] or DYH36_RS05625 [WP_040904345_1] or DYH36_RS05620 [WP_040904346_1] or DYH36_RS05615 [WP_040904348_1] or DYH36_RS05610 [WP_040904349_1] or DYH36_RS05605 [WP_040904350_1] | -
NAt3_15: Sodium proton antiporter (H:NA is 1.5) | 2 Sodium [cytosol] + 3 H+ [extracellular space] → 3 H+ [cytosol] + 2 Sodium [extracellular space] | several | - | nhaB [WP_004395618_1] or DYH36_RS03955 [WP_040904523_1] | -
NH4t: Ammonia reversible transport | Ammonium [extracellular space] ⇌ Ammonium [cytosol] | several | - | DYH36_RS10305 [WP_040903795_1] (can also be spontaneous) | -
NMNP: NMN permease | NMN [extracellular space] → NMN [cytosol] | several | - | pnuC [WP_004396956_1] | -
O2t: O2 transport  diffusion | O2 [extracellular space] ⇌ O2 [cytosol] | several | - | none (spontaneous) | -
PIt2r: Phosphate reversible transport via symport | H+ [extracellular space] + Phosphate [extracellular space] ⇌ H+ [cytosol] + Phosphate [cytosol] | several | - | DYH36_RS10615 [WP_004394292_1] or WP_004395328.1 or DYH36_RS01185 [WP_004397635_1] | -
PNTOt2: Pantothenate reversible transport via proton symport | H+ [extracellular space] + (R)-Pantothenate [extracellular space] ⇌ H+ [cytosol] + (R)-Pantothenate [cytosol] | several | - | DYH36_RS13375 [WP_004396746_1] | -
PNTOt4: Pantothenate sodium symporter | Sodium [extracellular space] + (R)-Pantothenate [extracellular space] ⇌ Sodium [cytosol] + (R)-Pantothenate [cytosol] | several | - | panF [WP_004397050_1] | -
PROt2r: L proline reversible transport via proton symport | H+ [extracellular space] + L-Proline [extracellular space] ⇌ H+ [cytosol] + L-Proline [cytosol] | several | - | putP [WP_004396850_1] | -
PROt4: Na+/Proline-L symporter | Sodium [extracellular space] + L-Proline [extracellular space] → Sodium [cytosol] + L-Proline [cytosol] | several | - | putP [WP_004396850_1] | -
SUCCt2_3: Succintate transport via proton symport (3 H) | 3 H+ [extracellular space] + Succinate [extracellular space] → 3 H+ [cytosol] + Succinate [cytosol] | several | - | DYH36_RS16180 [WP_004397015_1] | -
SUCCt2r: Succinate transport via proton symport | H+ [extracellular space] + Succinate [extracellular space] ⇌ H+ [cytosol] + Succinate [cytosol] | several | - | DYH36_RS04030 [WP_004395664_1] | -
URAt: Uracil transport via facilated diffusion | Uracil [extracellular space] ⇌ Uracil [cytosol] | several | - | DYH36_RS09135 [WP_004394733_1] | -
UREAt: Urea transport via facilitate diffusion | Urea [extracellular space] ⇌ Urea [cytosol] | several | - | DYH36_RS13730 [WP_004396682_1] | -
URIt2: Uridine transport in via proton symport | H+ [extracellular space] + Uridine [extracellular space] → H+ [cytosol] + Uridine [cytosol] | several | - | DYH36_RS02670 [WP_004395912_1] or DYH36_RS16750 [WP_040905244_1] | -